A KEGG organism pathway
Organism: Cryptotermes secundus (drywood termite) (Eukaryotes > Animals > Insects > other Insecta)
The steps and any description are KEGG's general ones. This genome's genes are matched to them by orthology.

Reaction sequence 1 (genes listed for only part of it):
1. L-Histidine => Urocanate. L-Histidine <=> Urocanate + Ammonia (R01168, EC 4.3.1.3). Catalysed by histidine ammonia-lyase: 111868937.
2. Urocanate => 4-Imidazolone-5-propanoate. 4-Imidazolone-5-propanoate <=> Urocanate + H2O (R02914, EC 4.2.1.49). Catalysed by urocanate hydratase: 111868954.
3. 4-Imidazolone-5-propanoate => N-Formimino-L-glutamate. 4-Imidazolone-5-propanoate + H2O <=> N-Formimino-L-glutamate (R02288, EC 3.5.2.7). Catalysed by imidazolonepropionase: 111865622.
4. N-Formimino-L-glutamate => N-Formyl-L-glutamate. Reaction R02286. No gene is listed for this step.
5. N-Formyl-L-glutamate => L-Glutamate. Reaction R00525. No gene is listed for this step.
- Alternative to steps 4-5: N-Formimino-L-glutamate <=> L-Glutamate. 5-Formiminotetrahydrofolate + L-Glutamate <=> Tetrahydrofolate + N-Formimino-L-glutamate (R02287, EC 2.1.2.5). Catalysed by glutamate formiminotransferase / formiminotetrahydrofolate cyclodeaminase: 111874903.

Further reactions:
- Imidazole-4-acetaldehyde => Imidazole-4-acetate. Imidazole-4-acetaldehyde + NAD+ + H2O <=> Imidazole-4-acetate + NADH + H+ (R04065, EC 1.2.1.3). Catalysed by aldehyde dehydrogenase (NAD+): 111869767, 111870178, 111870181, 111870183, Aldh (111871324); aldehyde dehydrogenase family 7 member A1: Aldh7A1 (111871798).
- Carnosine => L-Histidine. Carnosine + H2O <=> beta-Alanine + L-Histidine (R01166, EC 3.4.13.18). Catalysed by cytosolic nonspecific dipeptidase: Cndp2 (111863503).
- L-Histidine => Histamine. L-Histidine <=> Histamine + CO2 (R01167, EC 4.1.1.22). Catalysed by histidine decarboxylase: Hdc (111870717).
- Methylimidazole acetaldehyde => Methylimidazoleacetic acid. Methylimidazole acetaldehyde + NAD+ + H2O <=> Methylimidazoleacetic acid + NADH + H+ (R04996, EC 1.2.1.5). Catalysed by aldehyde dehydrogenase (NAD(P)+): 111868902, 111868930.
- Carnosine => beta-Alanyl-N(pi)-methyl-L-histidine. S-Adenosyl-L-methionine + Carnosine <=> S-Adenosyl-L-homocysteine + beta-Alanyl-N(pi)-methyl-L-histidine (R02144, EC 2.1.1.22). Catalysed by carnosine N-methyltransferase: 111874727.

Other genes on the map:
- shps (111861366): probable flavin-containing monoamine oxidase
- 111866827: amine oxidase [flavin-containing]

This pathway is Histidine metabolism - Cryptotermes secundus (drywood termite).
KEGG pathway csec00340
Class: Metabolism > Amino acid metabolism

Modules complete in this genome:
- Histidine degradation, histidine => N-formiminoglutamate => glutamate (M00045)
